# Protein modification > phosphorylation > TKL protein kinase superfamily > receptor-like protein kinase (RLCK-IV)

Organism: Allium sativum
Source: MapMan bin assignment (PLAZA 5.0)

Genes assigned to this bin (4):
Asa7G02885, Asa2G07073, Asa8G03925, Asa4G02821

Identifier: 18.4.1.34
Parent bin: Protein modification > phosphorylation > TKL protein kinase superfamily
